2736605.3 (emmamglass/ProbioticsAndWomensHealth): Glycine, serine and threonine metabolism
Organism: Microbacterium tenebrionis
30 reactions and 35 genes.
The model file names no subsystems; reactions are grouped by the subsystem or pathway that their identifiers have in BiGG, VMH, KEGG or MetaCyc, so a group may be only a fragment of its pathway.
The model names genes by KEGG entries, such as moy:CVS54_01711. These are probably homologs, not this organism's own genes.

1. L-O-Phosphoserine phosphohydrolase (rxn30983_c), EC 3.1.3.3
   phosphoserine + H2O → Phosphate + L-Serine  (cytosol)
   Genes: moy:CVS54_01711

2. L-Serine Ammonia-Lyase (rxn32961_c), EC 4.2.1.13, 4.3.1.17, 4.3.1.19
   L-Serine → NH3 + Pyruvate  (cytosol)
   Genes: moy:CVS54_02533 or mip:AXH82_09655

3. Serine--Pyruvate Aminotransferase (rxn33642_c), EC 2.6.1.51
   Pyruvate + L-Serine ⇌ L-Alanine + Hydroxypyruvate  (cytosol)
   Genes: ajs:Ajs_0422

4. Serine--Glyoxylate Aminotransferase (rxn33134_c), EC 2.6.1.45
   Glyoxalate + L-Serine ⇌ Glycine + Hydroxypyruvate  (cytosol)
   Genes: ajs:Ajs_0422

5. Rxn0-5234.M.Chlamyexp.L-Allo-Threonine (rxn38981_c), EC 4.1.2.48, 4.1.2.49, 4.1.2.5
   L-Allothreonine ⇌ Acetaldehyde + Glycine  (cytosol)
   Genes: mim:AKG07_09065

6. Threonine Aldolase (rxn35214_c), EC 4.1.2.5
   L-Threonine ⇌ Glycine + Acetaldehyde  (cytosol)
   Genes: mim:AKG07_09065

7. Glycine-Cleavage Complex (Lipoylprotein), Mitochondrial (rxn30384_c), EC 1.4.4.2
   Glycine + H+ + Lipoylprotein ⇌ CO2 + S-Aminomethyldihydrolipoylprotein  (cytosol)
   Genes: micr:BMW26_05575

8. S-Aminomethyldihydrolipoylprotein:(6S)-Tetrahydrofolate Aminomethyltransferase (Ammonia-Forming) (rxn06600_c), EC 2.1.2.10
   S-Aminomethyldihydrolipoylprotein + Tetrahydrofolate ⇌ NH3 + 5-10-Methylenetetrahydrofolate + Dihydrolipolprotein  (cytosol)
   Genes: mix:AB663_001940 or hda:BB347_15885

9. 5,10-Methylenetetrahydrofolate:glycine hydroxymethyltransferase (rxn38130_c), EC 2.1.2.1
   L-Serine + Tetrahydrofolate ⇌ H2O + Glycine + 5-10-Methylenetetrahydrofolate  (cytosol)
   Genes: mix:AB663_001705

10. Glycine Transaminase (rxn35212_c), EC 2.6.1.4, 2.6.1.44
   L-Glutamate + Glyoxalate ⇌ 2-Oxoglutarate + Glycine  (cytosol)
   Genes: ajs:Ajs_0422

11. L-2,4-diaminobutyrate:2-oxoglutarate 4-aminotransferase (rxn04786_c), EC 2.6.1.-, 2.6.1.76
   L-Aspartate4-semialdehyde + L-Glutamate ⇌ L-2,4-Diaminobutyrate + 2-Oxoglutarate  (cytosol)
   Genes: masy:DPH57_09155

12. 3Php Transaminase (rxn20630_c), EC 2.6.1.52
   2-Oxoglutarate + phosphoserine ⇌ L-Glutamate + 3-Phosphonooxypyruvate  (cytosol)
   Genes: moy:CVS54_02769 or mim:AKG07_07650

13. Phosphoglycerate Dehydrogenase (rxn31801_c), EC 1.1.1.95
   NAD + 3-Phosphoglycerate ⇌ 3-Phosphonooxypyruvate + NADH + H+  (cytosol)
   Genes: tth:TT_C1209 or msed:E3O41_08035 or micr:BMW26_15570 or bgg:CFK41_14675

14. dihydrolipoylprotein:NAD+ oxidoreductase (rxn30386_c), EC 1.8.1.4
   Dihydrolipolprotein + NAD ⇌ Lipoylprotein + NADH + H+  (cytosol)
   Genes: aqd:D1816_25410 or moy:CVS54_01462 or nbr:O3I_019205 or micr:BMW26_09080

15. Tryptophan Synthase (rxn33994_c), EC 4.2.1.20
   L-Serine + Indoleglycerol phosphate ⇌ H2O + L-Tryptophan + Glyceraldehyde3-phosphate  (cytosol)
   Genes: moy:CVS54_01881 or mip:AXH82_14895

16. L-Serine Hydro-Lyase (Adding Hydrogen Sulfide, L-Cysteine-Forming) (rxn05909_c), EC 4.2.1.22
   L-Serine + H+ + H2S ⇌ H2O + L-Cysteine  (cytosol)
   Genes: micr:BMW26_12730

17. CYSTATHIONINE-BETA-SYNTHASE-RXN (rxn30635_c), EC 4.2.1.22
   L-Serine + Homocysteine ⇌ H2O + (2R)-2-azaniumyl-4-{[(2R)-2-azaniumyl-2-carboxylatoethyl]sulfanyl}butanoate  (cytosol)
   Genes: micr:BMW26_12730

18. Betaine-Aldehyde Dehydrogenase (rxn27728_c), EC 1.2.1.8
   Betaine aldehyde + H2O + NAD ⇌ BET + NADH + 2 H+  (cytosol)
   Genes: lxy:O159_13180 or maqu:Maq22A_1p33255

19. P-Cumic Alcohol:Nadp+ Oxidoreductase (rxn33145_c), EC 1.2.1.8
   H2O + NADP + Betaine aldehyde ⇌ NADPH + 2 H+ + BET  (cytosol)
   Genes: lxy:O159_13180 or maqu:Maq22A_1p33255

20. ATP:L-homoserine O-phosphotransferase (rxn38153_c), EC 2.7.1.39
   L-Homoserine + ATP → O-Phospho-L-homoserine + ADP + H+  (cytosol)
   Genes: mip:AXH82_13105

21. O-Phospho-L-homoserine phospho-lyase (adding water) (rxn31088_c), EC 4.2.3.1, 4.2.99.2
   H2O + O-Phospho-L-homoserine → Phosphate + L-Threonine  (cytosol)
   Genes: lxy:O159_10170

22. L-serine dehydratase (rxn30143_c), EC 4.3.1.19
   L-Threonine → NH3 + 2-Oxobutyrate  (cytosol)
   Genes: moy:CVS54_02533

23. L-Threonine:NAD+ oxidoreductase (rxn33043_c), EC 1.1.1.103
   NAD + L-Threonine ⇌ L-2-Amino-acetoacetate + NADH + H+  (cytosol)
   Genes: ido:I598_0884

24. Homoserine Dehydrogenase (rxn27933_c), EC 1.1.1.3
   NAD + L-Homoserine ⇌ NADH + H+ + L-Aspartate4-semialdehyde  (cytosol)
   Genes: mip:AXH82_13100

25. Homoserine Dehydrogenase (rxn27932_c), EC 1.1.1.3
   NADP + L-Homoserine ⇌ NADPH + H+ + L-Aspartate4-semialdehyde  (cytosol)
   Genes: mip:AXH82_13100

26. Aspartate-Semialdehyde Dehydrogenase (rxn33374_c), EC 1.2.1.11
   4-Phospho-L-aspartate + NADPH + H+ ⇌ NADP + Phosphate + L-Aspartate4-semialdehyde  (cytosol)
   Genes: moy:CVS54_02877 or kci:CKCE_0405

27. D-Serine Ammonia-Lyase (rxn32727_c), EC 4.3.1.18
   D-Serine → NH3 + Pyruvate  (cytosol)
   Genes: cwo:Cwoe_0666

28. Creatine amidinohydrolase (rxn01142_c), EC 3.5.3.3
   Creatine + H2O → Urea + Sarcosine  (cytosol)
   Genes: dva:DAD186_08130

29. SARCOX-RXN (rxn31075_c), EC 1.5.3.1
   Sarcosine + H2O + O2 → H2O2 + Glycine + Formaldehyde  (cytosol)
   Genes: krh:KRH_00540

30. Aspartate Kinase (rxn27724_c), EC 2.7.2.4
   ATP + L-Aspartate ⇌ ADP + 4-Phospho-L-aspartate  (cytosol)
   Genes: moy:CVS54_02878